Organism: Danio rerio

Inferred computationally, by protein orthology, from the curated human pathway; names of forms and residue numbers follow that pathway's proteins.

Steps (the source gives no order):

Reaction 1: Tachykinin receptor 1 (NK1) binds to substance P
Equation: TAC1(58-68) [extracellular region] + tacr1a [plasma membrane] -> TACR1:TAC1(58-68) [plasma membrane]
Where:
  TACR1:TAC1(58-68) = complex of TAC1(58-68), tacr1a
PMID: 1718267, 3770210

Reaction 2: Tachykinin receptor 2 (NK2) binds to nuerokinin A
Equation: TACR2 [plasma membrane] + TAC1(98-107) [extracellular region] -> TACR2:TAC1(98-107) [plasma membrane]
Where:
  TACR2:TAC1(98-107) = complex of TACR2, TAC1(98-107)
PMID: 2173708, 3770210

Reaction 3: Tachykinin receptor 3 (NK3) binds to neurokinin B
Equation: tacr3l [plasma membrane] + tac3a [extracellular region] -> TACR3:TAC3 [plasma membrane]
Where:
  TACR3:TAC3 = complex of tacr3l, tac3a
PMID: 1374246, 10866201, 17561251

Members (5): tac1, tac3a, tacr1a, tacr2, tacr3l

Name of the pathway: Tachykinin receptors bind tachykinins
Reactome R-DRE-380095

Parent pathway: Peptide ligand-binding receptors

PMID: 16918325, 15224188